# Cell wall organisation > hemicellulose > xyloglucan > modification and degradation > 1,2-alpha-fucosidase

Organism: Saccharum spontaneum
Source: MapMan bin assignment (PLAZA 5.0)

Genes assigned to this bin (2):
- Sspon.02G0040670-2D
- Sspon.02G0040670-1B

Identifier: 21.2.1.2.3
Parent bin: Cell wall organisation > hemicellulose > xyloglucan > modification and degradation
